Clusters of the STRING functional association network
Organism: Arabidopsis thaliana
Each line gives the genes, then the name.

F3N11.21, T2I1.110, F14J16.31, FH20, BHLH62 -> Mixed, incl. Tyrosyl-DNA phosphodiesterase, and Found in ATP-dependent protease La (LON)
F7F22.5, K18L3.3, PP2A15, F18B13.21, PP2B8 -> Starch grain, and Phloem protein 2
AT3G53680, AT2G45840, F4J962_ARATH, K15E6.5, GRXC10, K15I22.12, F22K18.20, K15E6.30, MYJ24.15, ROPGEF2, F5D14.21, F5D14.20, T23E23.8, T19L5.4, EXPB2, F2H17.10 -> Mostly uncharacterized, incl. SGNH hydrolase-type esterase domain, and Plant-type cell wall loosening
AT3G53680, AT2G45840, F4J962_ARATH, K15E6.5, K15E6.30, MYJ24.15, ROPGEF2, F5D14.21, F5D14.20, T23E23.8, F2H17.10 -> Mostly uncharacterized, incl. Glycosyl transferase CAP10 domain, and Pathogenesis-related protein Bet v 1 family
AT3G53680, AT2G45840, MYJ24.15, T23E23.8, F2H17.10 -> Mixed, incl. Glycosyl transferase CAP10 domain, and Pathogenesis-related protein Bet v 1 family
GRXC10, K15I22.12, F22K18.20, T19L5.4, EXPB2 -> Mixed, incl. SGNH hydrolase-type esterase domain, and Plant-type cell wall loosening
F15D2.17, AT1G36005, AT1G34015, F15D2.14, F4HT79_ARATH, GRF13, OFUT2, MAIL2_ARATH, F4J8B6_ARATH, F4JJH9_ARATH, RHC2A, GRF1, IDH3, BOI, GRF1-2, GRF5, GRF10, GRF8, GRF6, GRF2, CRRSP9, F8L10.4, BT5, F4I10.10, GIF1, GRF5-2, GRF4-2, GRF2-2, GRF9, F4B12.5, GIF3, CDF2, ATL13, F1K23.6, GRF7, GRF12, F14G9.20, SKIP1, BT4, MNF13.11, MGI19.10, MDJ22.9, MYB108, T8M16_10, F16F4.7, CRRSP22, GIF2, CRRSP5, ILP1-2, GRF3-2, GRF8-2, BT1-2, CRRSP40, CRRSP1, RCI2A, FAO1 -> Mixed, incl. 14-3-3 domain, and Growth-regulating factor
F15D2.17, AT1G34015, F15D2.14, F4HT79_ARATH, GRF13, MAIL2_ARATH, F4J8B6_ARATH, F4JJH9_ARATH, RHC2A, GRF1, IDH3, BOI, GRF1-2, GRF5, GRF10, GRF8, GRF6, GRF2, CRRSP9, F8L10.4, BT5, F4I10.10, GIF1, GRF5-2, GRF4-2, GRF2-2, GRF9, F4B12.5, GIF3, CDF2, ATL13, F1K23.6, GRF7, GRF12, F14G9.20, SKIP1, BT4, MNF13.11, MGI19.10, MDJ22.9, MYB108, T8M16_10, GIF2, CRRSP5, ILP1-2, GRF3-2, GRF8-2, BT1-2, CRRSP1, RCI2A, FAO1 -> Mixed, incl. 14-3-3 domain, and Growth-regulating factor
MNJ7.21, CP29A, F18F4.130, T2K10.5, CP29B -> Chloroplast rRNA processing, and Nuclear speck
F15D2.17, F15D2.14, F4HT79_ARATH, GRF13, MAIL2_ARATH, F4J8B6_ARATH, RHC2A, GRF1, IDH3, BOI, GRF1-2, GRF5, GRF10, GRF8, GRF6, GRF2, F8L10.4, BT5, F4I10.10, GIF1, GRF5-2, GRF4-2, GRF2-2, GRF9, F4B12.5, GIF3, CDF2, ATL13, F1K23.6, GRF7, GRF12, F14G9.20, SKIP1, BT4, MNF13.11, MGI19.10, MDJ22.9, MYB108, T8M16_10, GIF2, ILP1-2, GRF3-2, GRF8-2, BT1-2, RCI2A, FAO1 -> Mixed, incl. 14-3-3 domain, and Growth-regulating factor
F15D2.17, F15D2.14, F4HT79_ARATH, GRF13, RHC2A, GRF1, IDH3, GRF1-2, GRF5, GRF10, GRF8, GRF6, GRF2, F8L10.4, BT5, F4I10.10, GIF1, GRF5-2, GRF4-2, GRF2-2, GRF9, F4B12.5, GIF3, CDF2, GRF7, GRF12, SKIP1, MGI19.10, T8M16_10, GIF2, GRF3-2, GRF8-2, BT1-2, RCI2A, FAO1 -> Mixed, incl. 14-3-3 domain, and Growth-regulating factor
F4HT79_ARATH, GRF13, RHC2A, GRF1, IDH3, GRF1-2, GRF5, GRF10, GRF6, GRF2, BT5, GIF1, GRF5-2, GRF4-2, GRF2-2, GRF9, F4B12.5, GIF3, GRF7, GRF12, T8M16_10, GIF2, GRF3-2, GRF8-2, BT1-2, RCI2A, FAO1 -> Mixed, incl. 14-3-3 domain, and Growth-regulating factor
F4HT79_ARATH, GRF13, RHC2A, GRF1, GRF5, GRF10, GRF6, GRF2, BT5, GIF1, GRF5-2, GRF4-2, GRF2-2, GRF9, F4B12.5, GIF3, GRF7, GIF2, GRF3-2, GRF8-2, BT1-2, RCI2A -> Mixed, incl. Growth-regulating factor, and 14-3-3 domain
GRF13, GRF1, GRF5, GRF10, BT5, GIF1, GRF5-2, GRF2-2, GRF9, GIF3, GRF7, GIF2, GRF3-2, GRF8-2, BT1-2 -> Growth-regulating factor, and SS18 family
GRF1, GIF1, GRF5-2, GRF2-2, GIF2 -> SS18 family, and Growth-regulating factor
GRF13, GRF5, BT5, GRF8-2, BT1-2 -> 14-3-3 domain, and BTB/POZ and TAZ domain-containing protein 1/2/3/4/5
IDH3, GRF1-2, GRF12, T8M16_10, FAO1 -> Mixed, incl. Putative single-stranded nucleic acids-binding domain, and Long-chain-alcohol oxidase
GRF8, F8L10.4, F4I10.10, CDF2, SKIP1 -> Mixed, incl. Beta-glucuronosyltransferase GlcAT14A/B/C, and Extension to Ser/Thr-type protein kinases
BOI, ATL13, BT4, MNF13.11, MYB108, ILP1-2 -> Mixed, incl. Zinc finger, C3HC-like, and Positive regulation of anther dehiscence
HIPP41, F4J4Q8_ARATH, PUB55, T5C23.2, PUB56, PUB36, PUB57 -> Mixed, incl. Protein of unknown function DUF1666, and 25S rRNA (uridine-N(3))-methyltransferase BMT5-like
F14M4.8, RLP48, TZF6, ATCTH, PUB30, ZFP1, F6F9.9, T32F12.19, ZAT5, MKRN, T28N17.30, ABCG21, F6F3.14, Q8S8K5_ARATH, FBX2, F13M7.1, F24M12.220, T2L20, T21B14.5, C3H10_ARATH, F15D2.36, T22E19.17, F4N21.6, ZFWD4, K1L20.5, K13P22.5, ZFWD3, K2A18.17, MAC5C, MHF15.6, EDL1, F27G20.10, MLD14.9, SKIP14, MZN1.16, MYN8.5, T24H18.20, F12E4.210, SD16, F24M12.160, T1B9.26, SCL30-2, DIR21, T29H11.40, F4F15.60, BHLH23, F19H22.4, UPS2, F5O4.7, TZF4 -> Zinc finger, CCCH-type, and ZN598/Hel2, RING finger
F14M4.8, RLP48, TZF6, ATCTH, PUB30, ZFP1, F6F9.9, T32F12.19, ZAT5, T28N17.30, ABCG21, F6F3.14, Q8S8K5_ARATH, FBX2, F13M7.1, F24M12.220, T2L20, T21B14.5, C3H10_ARATH, F15D2.36, T22E19.17, F4N21.6, ZFWD4, K1L20.5, ZFWD3, MAC5C, MHF15.6, EDL1, F27G20.10, MLD14.9, SKIP14, MZN1.16, MYN8.5, T24H18.20, F24M12.160, T1B9.26, SCL30-2, T29H11.40, F4F15.60, BHLH23, F19H22.4, F5O4.7, TZF4 -> Zinc finger, CCCH-type, and ZN598/Hel2, RING finger
F14M4.8, TZF6, ATCTH, PUB30, ZFP1, F6F9.9, T32F12.19, ZAT5, T28N17.30, ABCG21, F6F3.14, Q8S8K5_ARATH, F13M7.1, F24M12.220, T2L20, T21B14.5, C3H10_ARATH, F15D2.36, T22E19.17, F4N21.6, ZFWD4, K1L20.5, ZFWD3, MAC5C, MHF15.6, EDL1, MLD14.9, SKIP14, MZN1.16, T24H18.20, F24M12.160, T1B9.26, SCL30-2, T29H11.40, F4F15.60, F19H22.4, F5O4.7, TZF4 -> Zinc finger, CCCH-type, and ZN598/Hel2, RING finger
TZF6, F6F9.9, T32F12.19, ZAT5, F13M7.1, F24M12.220, T2L20, T21B14.5, C3H10_ARATH, F15D2.36, T22E19.17, ZFWD4, K1L20.5, ZFWD3, MAC5C, MHF15.6, EDL1, MLD14.9, MZN1.16, T24H18.20, F24M12.160, T1B9.26, SCL30-2, T29H11.40, F4F15.60, F19H22.4, F5O4.7, TZF4 -> Zinc finger, CCCH-type
TZF6, F6F9.9, T32F12.19, F24M12.220, T2L20, C3H10_ARATH, F15D2.36, ZFWD4, K1L20.5, MAC5C, MHF15.6, T24H18.20, F24M12.160, T29H11.40, F4F15.60, F19H22.4, TZF4 -> Zinc finger, CCCH-type
F6F9.9, T32F12.19, T2L20, C3H10_ARATH, F15D2.36, ZFWD4, MAC5C, MHF15.6, T24H18.20, F24M12.160, F4F15.60 -> Zinc finger C-x8-C-x5-C-x3-H type (and similar), and Zinc finger, CCCH-type superfamily
T32F12.19, C3H10_ARATH, ZFWD4, T24H18.20, F4F15.60 -> Mixed, incl. WD repeat-containing protein 86-like, and AtC3H46-like, RNA recognition motif
TZF6, F24M12.220, K1L20.5, T29H11.40, F19H22.4, TZF4 -> Mixed, incl. RING finger protein Unkempt-like, and tRNA-dihydrouridine synthase, conserved site
F13M7.1, T22E19.17, ZFWD3, T1B9.26, F5O4.7 -> Mixed, incl. WD repeat-containing protein 86-like, and RNA-binding protein ZFP36-like
F8D11.8, RID1, CKI1, T20B5.11, T17J13.170, CYP705A8 -> Mixed, incl. Regulation of transcription by RNA polymerase I, and Secondary growth
ATCTH, PUB30, ZFP1, ABCG21, F6F3.14, SKIP14 -> Mixed, incl. snoRNA splicing, and Zinc finger protein 3-like
RLP48, FBX2, F27G20.10, MYN8.5, BHLH23 -> Mixed, incl. RNA-binding protein ZFP36-like, and Basic helix-loop-helix (bHLH) transcription factors ALC-like, plant
MKRN, K13P22.5, K2A18.17, F12E4.210, SD16, DIR21, UPS2 -> Mixed, incl. MKRN-like, and E3 ubiquitin-protein ligase RFWD3
F19C24.24, SULTR3;2, CYP71B14, OXS2, BAG2, F17K4.10, K16N12.16, APRL4, PCMP-E73, dl4420c, GSTU6 -> Mostly uncharacterized, incl. 5-adenylylsulfate reductase-like 4/6, and BAG domain
F19C24.24, CYP71B14, OXS2, BAG2, dl4420c -> Mixed, incl. BAG domain, and RING finger protein Unkempt-like
F11F19.27, INVD, F3F20, T3F17.13, T6B12, F21D18, INVH, F1M20.32, PIP5K9, F12K11.25, F11F19.28, INVF, K7J8.8, INVE, INVA, CINV1, T15B16.3, F3O9.12, T8K14.7, F11F19.26, T16L4.100, T22H22.11 -> Mixed, incl. Glycosyl hydrolase family 100, and Ureidoglycolate lyase domain superfamily
F11F19.27, INVD, F3F20, T3F17.13, T6B12, F21D18, INVH, PIP5K9, F12K11.25, INVF, K7J8.8, INVE, INVA, CINV1 -> Mixed, incl. Glycosyl hydrolase family 100, and Ureidoglycolate lyase domain superfamily
INVH, PIP5K9, INVF, K7J8.8, CINV1 -> Glycosyl hydrolase family 100, and Phosphatidylinositol-4-phosphate 5-kinase, plant
INVD, F3F20, T6B12, F21D18, F12K11.25, INVE, INVA -> Mixed, incl. Glycosyl hydrolase family 100, and B3 domain-containing protein At2g31720-like
F11F19.28, T15B16.3, F3O9.12, T8K14.7, F11F19.26, T16L4.100, T22H22.11 -> Mixed, incl. Ureidoglycolate lyase domain superfamily, and Adenylate cyclase-activating G protein-coupled receptor signaling pathway
